Pathway: Lipoic acid metabolism - Pseudomonas nanhaiensis
KEGG pathway pnn00785
Organism: Pseudomonas nanhaiensis (Prokaryotes > Bacteria > other Gammaproteobacteria > Halopseudomonas)
Derived from the reference map by orthology, which does not show that the pathway is active here.
Only part of this genome's gene assignments is listed here.
Class: Metabolism > Metabolism of cofactors and vitamins

[Pyruvate oxidation, pyruvate => acetyl-CoA (module M00307, complete in this genome)]
(1) Pyruvate + Thiamin diphosphate => 2-(alpha-Hydroxyethyl)thiamine diphosphate. Pyruvate + Thiamin diphosphate <=> 2-(alpha-Hydroxyethyl)thiamine diphosphate + CO2 (R00014, EC 1.2.4.1). Catalysed by pyruvate dehydrogenase E1 component: aceE (KEM63_03650).
(2) 2-(alpha-Hydroxyethyl)thiamine diphosphate + Enzyme N6-(lipoyl)lysine <=> [Dihydrolipoyllysine-residue acetyltransferase] S-acetyldihydrolipoyllysine + Thiamin diphosphate (R03270, EC 1.2.4.1). Catalysed by pyruvate dehydrogenase E1 component: aceE.
(3) [Dihydrolipoyllysine-residue acetyltransferase] S-acetyldihydrolipoyllysine => Acetyl-CoA + Enzyme N6-(dihydrolipoyl)lysine. Acetyl-CoA + Enzyme N6-(dihydrolipoyl)lysine <=> CoA + [Dihydrolipoyllysine-residue acetyltransferase] S-acetyldihydrolipoyllysine (R02569, EC 2.3.1.12). Catalysed by pyruvate dehydrogenase E2 component (dihydrolipoyllysine-residue acetyltransferase): aceF (KEM63_03645).
- Alternative to steps 1-3: Pyruvate => Acetyl-CoA. Pyruvate + CoA + NAD+ <=> Acetyl-CoA + CO2 + NADH + H+ (R00209, EC 1.2.1.104). Catalysed by pyruvate dehydrogenase E1 component: aceE; dihydrolipoyl dehydrogenase: lpdA (KEM63_06085); pyruvate dehydrogenase E2 component (dihydrolipoyllysine-residue acetyltransferase): aceF.
(4) Enzyme N6-(dihydrolipoyl)lysine <=> Enzyme N6-(lipoyl)lysine. Enzyme N6-(dihydrolipoyl)lysine + NAD+ <=> Enzyme N6-(lipoyl)lysine + NADH + H+ (R07618, EC 1.8.1.4). Catalysed by dihydrolipoyl dehydrogenase: lpdA.

[Lipoic acid biosynthesis, plants and bacteria, octanoyl-ACP => dihydrolipoyl-E2/H (module M00881, complete in this genome)]
(1) Octanoyl-[acp] => [Lipoyl-carrier protein E2]-N6-octanoyl-L-lysine. Octanoyl-[acp] + Lipoyl-carrier protein E2 <=> [Lipoyl-carrier protein E2]-N6-octanoyl-L-lysine + Acyl-carrier protein (R12427, EC 2.3.1.181). Catalysed by lipoyl(octanoyl) transferase: lipB (KEM63_04160).
(2) [Lipoyl-carrier protein E2]-N6-octanoyl-L-lysine => Enzyme N6-(dihydrolipoyl)lysine. [Lipoyl-carrier protein E2]-N6-octanoyl-L-lysine + [Fe-S] cluster scaffold protein carrying a [4Fe-4S]2+ cluster + 2 S-Adenosyl-L-methionine + 2 Reduced [2Fe-2S] ferredoxin + 8 H+ <=> Enzyme N6-(dihydrolipoyl)lysine + [Fe-S] cluster scaffold protein + 2 Hydrogen sulfide + 4 Fe2+ + 2 L-Methionine + 2 5'-Deoxyadenosine + 2 Oxidized [2Fe-2S] ferredoxin (R12423, EC 2.8.1.8). Catalysed by lipoyl synthase: lipA (KEM63_04165).
(3) From the substrate of step 1: Octanoyl-[acp] => [Glycine cleavage system H]-N6-octanoyl-L-lysine. Octanoyl-[acp] + Glycine cleavage system H <=> [Glycine cleavage system H]-N6-octanoyl-L-lysine + Acyl-carrier protein (R12428, EC 2.3.1.181). Catalysed by lipoyl(octanoyl) transferase: lipB.
(4) [Glycine cleavage system H]-N6-octanoyl-L-lysine => Dihydrolipoylprotein. [Glycine cleavage system H]-N6-octanoyl-L-lysine + [Fe-S] cluster scaffold protein carrying a [4Fe-4S]2+ cluster + 2 S-Adenosyl-L-methionine + 2 Reduced [2Fe-2S] ferredoxin + 8 H+ <=> Dihydrolipoylprotein + [Fe-S] cluster scaffold protein + 2 Hydrogen sulfide + 4 Fe2+ + 2 L-Methionine + 2 5'-Deoxyadenosine + 2 Oxidized [2Fe-2S] ferredoxin (R12424, EC 2.8.1.8). Catalysed by lipoyl synthase: lipA.

[Glycine cleavage system (module M00621, complete in this genome)]
(1) Glycine + Lipoylprotein <=> [Protein]-S8-aminomethyldihydrolipoyllysine + CO2 (R03425, EC 1.4.4.2). Catalysed by glycine cleavage system P protein (glycine dehydrogenase): gcvP (KEM63_02385).
(2) [Protein]-S8-aminomethyldihydrolipoyllysine + Tetrahydrofolate <=> Dihydrolipoylprotein + 5,10-Methylenetetrahydrofolate + Ammonia (R04125, EC 2.1.2.10). Catalysed by glycine cleavage system T protein (aminomethyltransferase): gcvT (KEM63_02375).
(3) Dihydrolipoylprotein <=> Lipoylprotein. Dihydrolipoylprotein + NAD+ <=> Lipoylprotein + NADH + H+ (R03815, EC 1.8.1.4). Catalysed by dihydrolipoyl dehydrogenase: lpdA.
(4) From the substrate of step 2: Glycine + Tetrahydrofolate => Ammonia + 5,10-Methylenetetrahydrofolate. Glycine + Tetrahydrofolate + NAD+ <=> 5,10-Methylenetetrahydrofolate + Ammonia + CO2 + NADH + H+ (R01221, EC 1.4.1.27). Catalysed by glycine cleavage system P protein (glycine dehydrogenase): gcvP; dihydrolipoyl dehydrogenase: lpdA; glycine cleavage system T protein (aminomethyltransferase): gcvT; glycine cleavage system H protein: gcvH (KEM63_02380).

[Further reactions]
- 2-Oxoglutarate + Thiamin diphosphate => 3-Carboxy-1-hydroxypropyl-ThPP. 2-Oxoglutarate + Thiamin diphosphate <=> 3-Carboxy-1-hydroxypropyl-ThPP + CO2 (R00621, EC 1.2.4.2). Catalysed by 2-oxoglutarate dehydrogenase E1 component: KEM63_06075.
- 3-Carboxy-1-hydroxypropyl-ThPP + Enzyme N6-(lipoyl)lysine <=> [Dihydrolipoyllysine-residue succinyltransferase] S-succinyldihydrolipoyllysine + Thiamin diphosphate (R03316, EC 1.2.4.2). Catalysed by 2-oxoglutarate dehydrogenase E1 component: KEM63_06075.
- [Dihydrolipoyllysine-residue succinyltransferase] S-glutaryldihydrolipoyllysine => Enzyme N6-(dihydrolipoyl)lysine + Glutaryl-CoA. Glutaryl-CoA + Enzyme N6-(dihydrolipoyl)lysine <=> CoA + [Dihydrolipoyllysine-residue succinyltransferase] S-glutaryldihydrolipoyllysine (R02571, EC 2.3.1.61). Catalysed by 2-oxoglutarate dehydrogenase E2 component (dihydrolipoamide succinyltransferase): odhB (KEM63_06080).
- [Dihydrolipoyllysine-residue succinyltransferase] S-succinyldihydrolipoyllysine => Succinyl-CoA + Enzyme N6-(dihydrolipoyl)lysine. Succinyl-CoA + Enzyme N6-(dihydrolipoyl)lysine <=> CoA + [Dihydrolipoyllysine-residue succinyltransferase] S-succinyldihydrolipoyllysine (R02570, EC 2.3.1.61). Catalysed by 2-oxoglutarate dehydrogenase E2 component (dihydrolipoamide succinyltransferase): odhB.

[Modules complete in this genome]
- Glycine cleavage system (M00621)
- Pyruvate oxidation, pyruvate => acetyl-CoA (M00307)
- Lipoic acid biosynthesis, plants and bacteria, octanoyl-ACP => dihydrolipoyl-E2/H (M00881)
